Organism: Wigglesworthia glossinidia endosymbiont of Glossina morsitans, genome GCF_000247565.1 (Gammaproteobacteria); 4 of 7 orthologous groups of one pathway present.

- Dcd, dCTP deaminase (COG0717; EC 3.5.4.13): WIGMOR_RS01070 (WP_014353999.1, 190 aa)
  dCTP + H2O + H(+) = dUTP + NH4(+)
- Dut, dUTP pyrophosphatase (dUTPase) (COG0756; EC 3.6.1.23): WIGMOR_RS01820 (WP_014354136.1, 153 aa)
  dUTP + H2O = dUMP + diphosphate + H(+)
- ThyA, Thymidylate synthase (COG0207; EC 2.1.1.45): WIGMOR_RS02260 (WP_014354219.1, 264 aa)
  dUMP + (6R)-5,10-methylene-5,6,7,8-tetrahydrofolate = 7,8-dihydrofolate + dTMP
- Tmk, Thymidylate kinase (COG0125; EC 2.7.4.9): WIGMOR_RS00505 (WP_014353899.1, 233 aa)
  dTMP + ATP = dTDP + ADP
Not found in this genome: NrdD (COG1328), Dut2 (COG4508), ThyX (COG1351)

Pathway or system: Thymidylate biosynthesis.
